Organism: Pseudoxanthomonas taiwanensis J19. Proteins placed by automatic annotation (unreviewed entries).

Member: phosphogluconate dehydratase (EC 4.2.1.12). Genes: edd (L613_001000000110, A0A562E7G1)
  6-phospho-D-gluconate = 2-dehydro-3-deoxy-6-phospho-D-gluconate + H2O [RHEA:17277]

Pathway: Entner-Doudoroff pathway (carbohydrate metabolism) in Pseudoxanthomonas taiwanensis J19.
